Pathway: Bacterial chemotaxis - Mycolicibacterium aichiense
KEGG pathway maic02030
Organism: Mycolicibacterium aichiense (Prokaryotes > Bacteria > Actinomycetota > Mycolicibacterium)
Derived from the reference map by orthology, which does not show that the pathway is active here.
Class: Cellular Processes > Cell motility

Genes:
* MAIC_00570: chemotaxis protein CheB [K03412; EC 3.1.1.61, 3.5.1.44]
* cheR (MAIC_00560): chemotaxis protein R [K00575; EC 2.1.1.80]
